Organism: Desulfohalobium retbaense DSM 5692. Proteins placed by automatic annotation (unreviewed entries).

Sub-pathway: sn-glycerol 3-phosphate from glycerol
Step 1 of 1: glycerol kinase (EC 2.7.1.30). Genes: glpK (Dret_2094, C8X4A4)
  glycerol + ATP = sn-glycerol 3-phosphate + ADP + H(+) [RHEA:21644]

Pathway: glycerol degradation via glycerol kinase pathway (polyol metabolism) in Desulfohalobium retbaense DSM 5692.
